Regulon: Bostr.23794s0264 targets
Species: Boechera stricta
Database: PlantRegMap
Method: promoter motif matches that lie in conserved elements or pass the FunTFBS conservation filter

Targets with a functional binding site (FunTFBS) (33):
Bostr.0556s0147, Bostr.0556s0473, Bostr.0568s0351, Bostr.0568s0352, Bostr.10040s0086, Bostr.10273s0209, Bostr.12645s0014, Bostr.13175s0107, Bostr.13175s0108, Bostr.13404s0076, Bostr.15697s0153, Bostr.15774s0305, Bostr.20129s0150, Bostr.22252s0018, Bostr.22252s0030, Bostr.22252s0301, Bostr.25219s0148, Bostr.25219s0149, Bostr.26675s0016, Bostr.26833s0461, Bostr.26833s0963, Bostr.27895s0032, Bostr.27991s0130, Bostr.30275s0281, Bostr.30275s0391,
Bostr.3148s0183, Bostr.6758s0020, Bostr.6864s0104, Bostr.7128s0288, Bostr.7128s0414, Bostr.7867s1005, Bostr.7903s0153, Bostr.9600s0010

Targets with a motif in a conserved element (95):
Bostr.23794s0647, Bostr.23794s0712, Bostr.22252s0273, Bostr.12302s0160, Bostr.13158s0320, Bostr.23794s0790, Bostr.0124s0193, Bostr.29827s0285, Bostr.7128s0699, Bostr.13175s0097, Bostr.7867s1372, Bostr.0556s0155, Bostr.27991s0025, Bostr.7128s0611, Bostr.7867s0741, Bostr.0568s0400, Bostr.15774s0073, Bostr.23794s0414, Bostr.9345s0022, Bostr.14419s0040, Bostr.26675s0117, Bostr.25542s0008, Bostr.26833s0756, Bostr.2983s0102, Bostr.10273s0122,
Bostr.0556s0498, Bostr.10089s0008, Bostr.7128s0612, Bostr.25219s0089, Bostr.26959s0030, Bostr.0697s0038, Bostr.7867s0019, Bostr.7867s1579, Bostr.0568s0180, Bostr.7128s0566, Bostr.20505s0066, Bostr.18473s0004, Bostr.26833s0849, Bostr.0556s0503, Bostr.0556s0241, Bostr.23794s0504, Bostr.0124s0016, Bostr.18351s0070, Bostr.12659s0302, Bostr.20505s0003, Bostr.10040s0219, Bostr.19424s0002, Bostr.19424s0699, Bostr.3640s0148, Bostr.1040s0010,
Bostr.30275s0055, Bostr.3148s0002, Bostr.8819s0048, Bostr.25993s0346, Bostr.2983s0218, Bostr.25542s0032, Bostr.0568s0269, Bostr.9017s0013, Bostr.19424s0904, Bostr.25993s0377, Bostr.7867s0642, Bostr.23794s0067, Bostr.22252s0274, Bostr.25993s0038, Bostr.15774s0273, Bostr.28625s0078, Bostr.7867s1219, Bostr.0556s0620, Bostr.10199s0166, Bostr.7867s0272, Bostr.15860s0005, Bostr.25542s0092, Bostr.13129s0109, Bostr.11793s0032, Bostr.7128s0504,
Bostr.0568s0015, Bostr.2570s0268, Bostr.23794s0495, Bostr.0556s0156, Bostr.12938s0004, Bostr.12302s0039, Bostr.10273s0244, Bostr.26833s0794, Bostr.22252s0112, Bostr.7867s0903, Bostr.13671s0254, Bostr.20505s0067, Bostr.26675s0140, Bostr.20505s0002, Bostr.26675s0141, Bostr.22252s0036, Bostr.20129s0185, Bostr.19424s0154, Bostr.8111s0003, Bostr.26527s0084
